One subsystem of SRR22360817_bin.21 (ParkinsonLab/Chicken_microbiome), a genome-scale metabolic model of Candidatus Gallimonas intestinavium: 3 reactions and 2 genes.

reaction | equation | compartment | EC | gene rule | PMID
2-Dehydro-3-deoxy-D-gluconate:NAD+ 5-oxidoreductase | NAD + 2-keto-3-deoxygluconate <-> H+ + NADH + 2,5-Diketo-3-deoxy-D-gluconate | cytosol | 1.1.1.127 | k141_198363_3701_2910 | -
5-Dehydro-4-deoxy-D-glucuronate ketol-isomerase | 5-Dehydro-4-deoxy-D-glucuronate <-> 2,5-Diketo-3-deoxy-D-gluconate | cytosol | 5.3.1.17 | k141_198363_2722_2201 | -
4-deoxy-L-threo-5-hexulose uronate isomerase | 5-keto-4-deoxyuronate <-> 2,5-diketo-3-deoxygluconate | cytosol | 5.3.1.17 | k141_198363_2722_2201 | -

Subsystem: 4-deoxy-L-threo-hex-4-enopyranuronate degradation